N(7)-methylguanine-tRNA biosynthesis in Oryza meyeriana var. granulata

Class: tRNA modification. Proteins placed by automatic annotation (unreviewed entries).

Member: tRNA (guanine(46)-N(7))-methyltransferase (EC 2.1.1.33). Genes: E2562_025758 (A0A6G1CSW2)
  guanosine(46) in tRNA + S-adenosyl-L-methionine = N(7)-methylguanosine(46) in tRNA + S-adenosyl-L-homocysteine [RHEA:42708]
Other members. Genes: E2562_035273 (A0A6G1F1M9)
